Organism: Rhodoblastus acidophilus. Proteins placed by automatic annotation (unreviewed entries).

Member: anhydro-N-acetylmuramic acid kinase (EC 2.7.1.170). Genes: anmK (SAMN06265338_104300, A0A212RIJ0)
  1,6-anhydro-N-acetyl-beta-muramate + ATP + H2O = N-acetyl-D-muramate 6-phosphate + ADP + H(+) [RHEA:24952]

Pathway: 1,6-anhydro-N-acetylmuramate degradation (amino-sugar metabolism) in Rhodoblastus acidophilus.
